Organism: Ostreococcus lucimarinus
Source: MapMan bin assignment (Mercator4 X4, Ensembl Plants 39)

ULP1 (1):
- OSTLU_7192 (predicted protein)

MapMan bin: Protein degradation > peptidase families > cysteine-type peptidase activities > SUMO-specific protease families
Identifier: 19.5.1.7
Parent bin: Protein degradation > peptidase families > cysteine-type peptidase activities
Child terms with annotated genes: Protein degradation > peptidase families > cysteine-type peptidase activities > SUMO-specific protease families > ULP1 protease (1)
